# Protein modification > phosphorylation > CK kinase superfamily > CKL protein kinase

Organism: Cyanidioschyzon merolae
Source: MapMan bin assignment (Mercator4 X4, Ensembl Plants 39)

Genes assigned to this bin (1):
- CYME_CMS377C (casein kinase I)

Identifier: 18.8.4.1
Parent bin: Protein modification > phosphorylation > CK kinase superfamily
